Streptomycin biosynthesis - Gloeobacter violaceus
KEGG pathway gvi00521
Organism: Gloeobacter violaceus (Prokaryotes > Bacteria > Cyanobacteriota > Gloeobacter)
Projected from a reference pathway through KEGG orthologs, so not all of it need apply to this organism.
Class: Metabolism > Biosynthesis of other secondary metabolites

Streptomycin is an aminocyclitol-aminoglycoside antibiotic produced by Streptomyces griseus. Streptomycin consists of aminocyclitol (streptidine), 6-deoxyhexose (streptose), and N-methyl-L-glucosamine moieties, which are formed by independent biosynthetic pathways. All of the moieties are derived from D-glucose. The streptidine moiety is synthesized via myo-inositol, which is then oxidized at C-1 and transaminated to give scyllo-inosamine. After phosphorylation, the compound is transamidinated by arginine. The same procedure is repeated at the C-3 position. The streptose moiety is made from D-glucose via a dTDP-glucose pathway. The exact biosynthetic route for the N-methyl-L-glucosamine moiety is unknown, though the biosynthetic gene cluster have been proposed.

dTDP-L-Rha biosynthesis, Glc-1P => dTDP-L-Rha (module M00793, complete in this genome):
1. D-Glucose 1-phosphate => dTDP-glucose. dTTP + D-Glucose 1-phosphate <=> Diphosphate + dTDP-glucose (R02328, EC 2.7.7.24). Catalysed by glucose-1-phosphate thymidylyltransferase: gll1783, rfbA (glr0469), rfbA (glr3237).
2. dTDP-glucose => dTDP-4-oxo-6-deoxy-D-glucose. dTDP-glucose <=> dTDP-4-oxo-6-deoxy-D-glucose + H2O (R06513, EC 4.2.1.46). Catalysed by dTDP-glucose 4,6-dehydratase: rfbB (glr0468), rfbB (glr3235).
3. dTDP-4-oxo-6-deoxy-D-glucose <=> dTDP-4-dehydro-beta-L-rhamnose (R06514, EC 5.1.3.13). Catalysed by dTDP-4-dehydrorhamnose 3,5-epimerase: rfbC (gll2205), rfbC (gll3702), rfbC (glr0470).
4. dTDP-4-dehydro-beta-L-rhamnose => dTDP-L-rhamnose. dTDP-L-rhamnose + NADP+ <=> dTDP-4-dehydro-beta-L-rhamnose + NADPH + H+ (R02777, EC 1.1.1.133). Catalysed by dTDP-4-dehydrorhamnose reductase: ORF_ID:glr3121 (glr3121), rfbD (glr3234).

Further reactions:
- D-Glucose 1-phosphate <=> D-Glucose 6-phosphate (R08639, EC 5.4.2.2). Catalysed by phosphoglucomutase: gll3983.
- 1D-myo-Inositol 3-phosphate => myo-Inositol. 1D-myo-Inositol 3-phosphate + H2O <=> myo-Inositol + Orthophosphate (R01187, EC 3.1.3.25). Catalysed by myo-inositol-1(or 4)-monophosphatase: glr1322.
- D-Glucose => D-Glucose 6-phosphate. ATP + D-Glucose <=> ADP + D-Glucose 6-phosphate (R00299, EC 2.7.1.2). Catalysed by glucokinase: gll1169; glucokinase: gll3630.

Compounds on the reference map, across all species:
D-Glucose; D-Glucose 6-phosphate; D-Glucose 1-phosphate; myo-Inositol; Streptomycin; dTDP-4-dehydro-beta-L-rhamnose; 2,4,6/3,5-Pentahydroxycyclohexanone; dTDP-glucose; Streptidine 6-phosphate; Streptomycin 6-phosphate; 1-Amino-1-deoxy-scyllo-inositol; Dihydrostreptomycin 6-phosphate; 1-Amino-1-deoxy-scyllo-inositol 4-phosphate; 1-Guanidino-1-deoxy-scyllo-inositol 4-phosphate; 1D-1-Guanidino-3-amino-1,3-dideoxy-scyllo-inositol; dTDP-L-rhamnose; dTDP-L-dihydrostreptose; 1D-myo-Inositol 3-phosphate; 1-Guanidino-1-deoxy-scyllo-inositol; 1D-1-Guanidino-1-deoxy-3-dehydro-scyllo-inositol; O-(1->4)-alpha-L-Dihydrostreptosyl-streptidine 6-phosphate; NDP-N-methyl-L-glucosamine; N1-Amidinostreptamine 6-phosphate; dTDP-4-oxo-6-deoxy-D-glucose

Modules complete in this genome:
- dTDP-L-Rha biosynthesis, Glc-1P => dTDP-L-Rha (M00793)

Related pathways:
- Polyketide sugar unit biosynthesis
